Organism: Campylobacter upsaliensis. Proteins placed by automatic annotation (unreviewed entries).

Member: preQ1 synthase (EC 1.7.1.13). Genes: queF (CT510_02600, A0A5M0KAP8)
  7-aminomethyl-7-carbaguanine + 2 NADP(+) = 7-cyano-7-carbaguanine + 2 NADPH + 3 H(+) [RHEA:13409]
Member: tRNA-guanosine(34) preQ1 transglycosylase (EC 2.4.2.29). Genes: tgt (CT510_05565, A0A5L4V8C6)
  7-aminomethyl-7-carbaguanine + guanosine(34) in tRNA = 7-aminomethyl-7-carbaguanosine(34) in tRNA + guanine [RHEA:24104]
Member: S-adenosylmethionine:tRNA ribosyltransferase-isomerase (EC 2.4.99.17). Genes: queA (CT510_03580, A0A7U8B2T8)
  7-aminomethyl-7-carbaguanosine(34) in tRNA + S-adenosyl-L-methionine = epoxyqueuosine(34) in tRNA + adenine + L-methionine + 2 H(+) [RHEA:32155]
Member: epoxyqueuosine reductase (EC 1.17.99.6). Genes: queH (CT510_05105, A0A7U8B3D5)
  epoxyqueuosine(34) in tRNA + AH2 = queuosine(34) in tRNA + A + H2O [RHEA:32159]

Pathway: tRNA-queuosine biosynthesis (trna modification) in Campylobacter upsaliensis.
